Circadian rhythm

Organism: Vigna radiata
Source: Plant Reactome R-VRA-8933811; GO: circadian rhythm (GO:0007623)

Inferred computationally, by protein orthology, from the curated rice pathway; names of forms and residue numbers follow that pathway's proteins.

Steps (the source gives no order; links and order are inferred where one step's product is used by another), forming a cycle whose starting point here is arbitrary:

Step 1. Expression of CCA1
Outputs: LOC106778180
Location: nucleoplasm
Activators (+): CK2 alpha:CK2 beta | PIF3:PHYA
Inhibited by: Homologues of CHE
Where:
  CK2 alpha:CK2 beta = complex of Ghost homologue of CK2 beta, LOC106768795
  Homologues of CHE = any of LOC106772690, Vradi0134s00540
  PIF3:PHYA = complex of Ghost homologue of PIF3, Homologues of PfrA
  Homologues of PfrA = any of LOC106771983, LOC106757788
Leads to: step 3, step 2

Step 2. Phosphorylation of CCA1
Reaction: LOC106778180 + ATP => ADP + phosphorylated LOC106778180
Location: nucleoplasm
Catalysed by: CK2 alpha:CK2 beta, protein serine/threonine kinase activity (EC 2.7.11.-)
Leads to: step 3

Step 3. Expression of PRR1/TOC1
Outputs: Homologues of TOC1
Location: nucleoplasm
Inhibited by: LOC106778180
Where:
  Homologues of TOC1 = any of LOC106756669, LOC106769035
Leads to: step 4, step 5

Step 4. Expression of CHE
Outputs: Homologues of CHE
Location: nucleoplasm
Inhibited by: Homologues of TOC1
Leads to: step 1

Step 5. ubiquitin mediated degradation of TOC1
Inputs: Homologues of TOC1
Location: nucleoplasm
Inhibited by: ZTL:GI
Where:
  ZTL:GI = complex of Vradi0264s00190, Ghost homologue of OsGI

Step 6. conversion of active PHYA into inactive PHYA
Reaction: Homologues of PrA (active) => Homologues of PrA (inactive)
Location: cytosol
Where:
  Homologues of PrA = any of LOC106771983, LOC106757788
Leads to: step 8, step 7

Step 7. conversion of inactive PHYA into active PHYA
Reaction: Homologues of PrA (inactive) => Homologues of PrA (active)
Location: cytosol
Leads to: step 8, step 6

Step 8. translocation of PHYA from cytosol to nucleoplasm
Reaction: Homologues of PrA [cytosol] => Homologues of PfrA [nucleoplasm]

Step 9. conversion of active PHYB into inactive PHYB
Reaction: LOC106754114 (active) => LOC106754114 (inactive)
Location: cytosol
Activators (+): Far-red light
Where:
  Far-red light = photon
Leads to: step 11, step 10

Step 10. conversion of inactive PHYB into active PHYB
Reaction: LOC106754114 (inactive) => LOC106754114 (active)
Location: cytosol
Activators (+): Red light
Where:
  Red light = photon
Leads to: step 11, step 9

Step 11. translocation of PHYB from cytosol to nucleoplasm
Reaction: LOC106754114 [cytosol] => LOC106754114 [nucleoplasm]

Step 12. Activation of CRY
Outputs: CRY
Location: nucleoplasm
Activators (+): Blue light
Where:
  CRY = any of Homologues of CRY1, Homologues of CRY2
  Homologues of CRY1 = any of LOC106764750, LOC106762173
  Homologues of CRY2 = any of LOC106772455, LOC106771995
  Blue light = photon
Leads to: step 13

Step 13. Formation of COP1:SPA1 complex
Reaction: LOC106764768 + Homologues of SPA1 => COP1:SPA1
Location: nucleoplasm
Inhibited by: CRY
Where:
  Homologues of SPA1 = any of LOC106773149, LOC106777613, LOC106768619
  COP1:SPA1 = complex of LOC106764768, Homologues of SPA1
Leads to: step 14

Step 14. ubiquitin mediated degradation of HY5
Inputs: LOC106753020
Location: nucleoplasm
Inhibited by: COP1:SPA1

Participating genes (19): LOC106753020, LOC106754114, LOC106756669, LOC106757788, LOC106762173, LOC106764750, LOC106764768, LOC106768619, LOC106768795, LOC106769035, LOC106771983, LOC106771995, LOC106772455, LOC106772690, LOC106773149, LOC106777613, LOC106778180, Vradi0134s00540, Vradi0264s00190